Organism: Zea mays
Source: MapMan bin assignment (PLAZA 5.0)

Subgroup 1 (1):
- LOC100276679 (uncharacterized LOC100276679)

Subgroup 2 (4):
- LOC100381407 (uncharacterized LOC100381407)
- LOC103630329 (probable E3 ubiquitin-protein ligase LUL3)
- LOC103633744 (probable E3 ubiquitin-protein ligase LUL2)
- LOC109939520 (probable E3 ubiquitin-protein ligase LOG2)

Subgroup 3 (1):
- LOC100279034 (uncharacterized LOC100279034)

Subgroup 4 (54):
- Zm00001eb358280
- LOC100281234 (RNA-binding protein)
- LOC103642202 (uncharacterized LOC103642202)
- LOC100281187 (RING zinc finger protein-like)
- LOC107305680 (Putative E3 ubiquitin-protein ligase XBAT31)
- LOC100279188 (E3 ubiquitin-protein ligase XBAT32)
- LOC103635788 (Putative RING zinc finger domain superfamily protein)
- LOC100283429 (RING zinc finger protein-like)
- LOC100217218 (uncharacterized LOC100217218)
- LOC103631276 (E3 ubiquitin-protein ligase RGLG2)
- LOC100193166 (uncharacterized LOC100193166)
- LOC100281593 (uncharacterized LOC100281593)
- LOC103638148 (probable E3 ubiquitin-protein ligase XBOS36)
- LOC100281133 (zinc finger, C3HC4 type family protein)
- LOC103629598 (E3 ubiquitin-protein ligase BRE1-like 1)
- Zm00001eb102870
- LOC100501644 (Copine (Calcium-dependent phospholipid-binding protein) family)
- LOC100286356 (uncharacterized LOC100286356)
- LOC100286373 (uncharacterized LOC100286373)
- LOC100285712 (RING zinc finger protein-like)
- LOC100194220 (putative RING/U-box superfamily protein)
- LOC100217249 (putative RING zinc finger domain superfamily protein)
- LOC103647901 (E3 ubiquitin-protein ligase SP1)
- LOC100274494 (uncharacterized LOC100274494)
- Zm00001eb248510
- LOC100216999 (uncharacterized LOC100216999)
- LOC100279328 (LOC100217218-like pseudogene)
- LOC100191485 (putative RING zinc finger and ankyrin repeat containing protein)
- LOC100285689 (RNA-binding protein)
- LOC107275242 (uncharacterized LOC107275242)
- LOC100281056 (copine-1)
- LOC100279516 (uncharacterized LOC100279516)
- LOC100383284 (uncharacterized LOC100383284)
- LOC100286180 (ring zinc finger protein)
- LOC103626393 (E3 ubiquitin-protein ligase BRE1-like 1)
- LOC100126941 (uncharacterized LOC100126941)
- LOC100191719 (putative RING/U-box superfamily protein)
- LOC100192071 (uncharacterized LOC100192071)
- Zm00001eb166380
- LOC100283629 (copine family protein)
- LOC100191396 (putative RING/U-box superfamily protein)
- LOC100501573 (uncharacterized LOC100501573)
- LOC100193216 (E3 ubiquitin-protein ligase SPL2)
- LOC100274688 (uncharacterized LOC100274688)
- LOC100285907 (uncharacterized LOC100285907)
- LOC100283782 (RING finger protein 5)
- LOC100193211 (uncharacterized LOC100193211)
- LOC100285090 (uncharacterized LOC100285090)
- LOC103632908 (E3 ubiquitin-protein ligase XB3-like)
- LOC100191406 (uncharacterized LOC100191406)
- LOC100282914 (RNA-binding protein)
- LOC100279782 (E3 ubiquitin-protein ligase RGLG1)
- LOC100194240 (uncharacterized LOC100194240)
- LOC100192826 (putative RING zinc finger domain superfamily protein)

Subgroup 5 (159):
LOC100280561 LOC100383211 LOC100281301 LOC109945325 LOC100192058 LOC113687189 LOC103641943 LOC100282675 LOC103647287 LOC100280826 LOC100273075 LOC100281612 LOC103631726 LOC103626988 LOC103639995 LOC100283384 LOC103632881 LOC100283571 LOC103640533 LOC103627714 LOC100282498 LOC100272794 Zm00001eb371270 LOC100280330 LOC100286280
LOC100284205 LOC103640726 LOC103654086 LOC103637698 LOC100192054 LOC100273800 LOC100274803 LOC107546767 LOC100285970 LOC100285755 LOC100193231 LOC103650460 LOC100191292 LOC100280415 Zm00001eb120050 LOC103654184 LOC100192737 LOC103639315 LOC100285097 LOC100282229 LOC107403155 LOC100274562 LOC100383341 LOC103627577 Zm00001eb204430
LOC100280861 LOC100272915 LOC103625820 LOC103637047 LOC100273652 LOC103626372 LOC100284483 LOC100280990 LOC100191616 LOC100274267 LOC100282919 Zm00001eb285770 LOC100384078 LOC103631781 LOC103635071 LOC100304262 LOC100280750 LOC100383634 LOC100282936 Zm00001eb073620 LOC103654657 LOC103645245 LOC103633177 LOC100282596 Zm00001eb327570
LOC103627234 LOC103630734 LOC100285571 LOC100382173 LOC100284381 LOC100284185 LOC103630690 LOC100284889 LOC100274527 LOC100381535 Zm00001eb331730 LOC100277549 LOC103653528 LOC103642333 LOC103640000 LOC100217255 LOC103637601 LOC118473323 LOC100192681 LOC100193125 LOC100281500 LOC100281720 LOC100279906 LOC101027191 LOC100194362
LOC100383370 LOC103629913 LOC100284836 ATL22 LOC100191553 LOC100216907 LOC100280669 LOC100283712 LOC100281993 Zm00001eb383460 LOC100382345 LOC103641925 LOC100381884 LOC103646378 LOC100279788 LOC100285033 LOC109941568 LOC100272434 LOC100285415 Zm00001eb371600 Zm00001eb423760 LOC103654076 LOC103637965 LOC100279324 LOC103653907
LOC100191865 LOC100216604 LOC103629547 LOC100283118 LOC100217100 LOC100283413 LOC103649729 LOC100281635 LOC118473512 LOC100284937 Zm00001eb297810 LOC107326008 Zm00001eb341190 Zm00001eb250410 LOC100193667 LOC103628699 LOC100281917 Zm00001eb313170 LOC100191157 LOC100280560 LOC103638198 LOC103653664 LOC103627767 LOC100272564 LOC100282389
LOC100281150 LOC103641501 LOC100282035 LOC100304207 Zm00001eb360710 LOC100192846 LOC100384053 LOC107521953 LOC100192844

Subgroup 6 (15):
LOC100283719, LOC100282425, LOC103627315, LOC100194121, LOC100304255, LOC103635082, LOC100284488, LOC100281338, LOC100193371, LOC100284144, LOC100194187, LOC100280854, LOC100281740, LOC100193856, LOC100284524

Subgroup 7 (9):
LOC100170241, LOC100170242, LOC100170243, LOC100170244, LOC100170245, LOC100192741, LOC100273809, LOC100279741, LOC103626898

Subgroup 8 (6):
- LOC100275385 (uncharacterized LOC100275385)
- LOC100276421 (GW2)
- LOC100277474 (putative RING zinc finger domain superfamily protein)
- LOC100502486 (uncharacterized LOC100502486)
- LOC103638836 (E3 ubiquitin-protein ligase GW2)
- LOC103638844 (E3 ubiquitin-protein ligase GW2)

Subgroup 9 (4):
- LOC100278886 (MND1-interacting protein 1)
- LOC103633130 (putative E3 ubiquitin-protein ligase RF298)
- LOC103647191 (putative E3 ubiquitin-protein ligase RF4)
- LOC103647645 (putative E3 ubiquitin-protein ligase RF298)

Subgroup 10 (1):
- LOC103633202 (transmembrane E3 ubiquitin-protein ligase FLY2)

MapMan bin: Protein homeostasis > ubiquitin-proteasome system > ubiquitin-fold protein conjugation > ubiquitin conjugation (ubiquitylation) > ubiquitin-ligase E3 activities > RING-domain E3 ligase activities
Identifier: 19.2.2.1.4.3
Parent bin: Protein homeostasis > ubiquitin-proteasome system > ubiquitin-fold protein conjugation > ubiquitin conjugation (ubiquitylation) > ubiquitin-ligase E3 activities
Child terms with annotated genes: Protein homeostasis > ubiquitin-proteasome system > ubiquitin-fold protein conjugation > ubiquitin conjugation (ubiquitylation) > ubiquitin-ligase E3 activities > RING-domain E3 ligase activities > RING-C2-class E3 ligase (1); Protein homeostasis > ubiquitin-proteasome system > ubiquitin-fold protein conjugation > ubiquitin conjugation (ubiquitylation) > ubiquitin-ligase E3 activities > RING-domain E3 ligase activities > E3 ubiquitin ligase (LOG2/LUL) (4); Protein homeostasis > ubiquitin-proteasome system > ubiquitin-fold protein conjugation > ubiquitin conjugation (ubiquitylation) > ubiquitin-ligase E3 activities > RING-domain E3 ligase activities > E3 ubiquitin ligase (BRG) (1); Protein homeostasis > ubiquitin-proteasome system > ubiquitin-fold protein conjugation > ubiquitin conjugation (ubiquitylation) > ubiquitin-ligase E3 activities > RING-domain E3 ligase activities > RING-HC-class E3 ligase (54); Protein homeostasis > ubiquitin-proteasome system > ubiquitin-fold protein conjugation > ubiquitin conjugation (ubiquitylation) > ubiquitin-ligase E3 activities > RING-domain E3 ligase activities > RING-H2-class ligase activities (159); Protein homeostasis > ubiquitin-proteasome system > ubiquitin-fold protein conjugation > ubiquitin conjugation (ubiquitylation) > ubiquitin-ligase E3 activities > RING-domain E3 ligase activities > RING-v-class E3 ligase (15); Protein homeostasis > ubiquitin-proteasome system > ubiquitin-fold protein conjugation > ubiquitin conjugation (ubiquitylation) > ubiquitin-ligase E3 activities > RING-domain E3 ligase activities > E3 ubiquitin ligase (SINA) (9); Protein homeostasis > ubiquitin-proteasome system > ubiquitin-fold protein conjugation > ubiquitin conjugation (ubiquitylation) > ubiquitin-ligase E3 activities > RING-domain E3 ligase activities > E3 ubiquitin ligase (DA2) (6); Protein homeostasis > ubiquitin-proteasome system > ubiquitin-fold protein conjugation > ubiquitin conjugation (ubiquitylation) > ubiquitin-ligase E3 activities > RING-domain E3 ligase activities > E3 ubiquitin ligase (PIR) (4); Protein homeostasis > ubiquitin-proteasome system > ubiquitin-fold protein conjugation > ubiquitin conjugation (ubiquitylation) > ubiquitin-ligase E3 activities > RING-domain E3 ligase activities > E3 ubiquitin ligase (FLY) (1)
